MapMan bin: Vesicle trafficking > endocytic trafficking > endocytic recycling
Species: Hordeum vulgare
Database: MapMan bin assignment (PLAZA 5.0)
Identifier: 22.4.4
Parent bin: Vesicle trafficking > endocytic trafficking
Child terms with annotated genes: Vesicle trafficking > endocytic trafficking > endocytic recycling > regulatory protein (EHD) (3)

Vesicle trafficking > endocytic trafficking > endocytic recycling > regulatory protein (EHD) (3):
- Horvu_MOREX_2H01G766100
- Horvu_MOREX_6H01G169400
- Horvu_MOREX_7H01G606100
